Beta oxidation of unsaturated fatty acids (n-9) (peroxisomal) in Sus scrofa
Subsystem of 9823 (GEMsforTrophicLevels), a genome-scale metabolic model of Sus scrofa. It holds 38 reactions and 8 genes.

1. Acyl Coenzyme A Oxidase (HMR_3326), EC 1.3.3.6
   hexacosenoyl-CoA + O2 -> H2O2 + trans,cis-2,17-hexacosadienoyl-CoA  (peroxisome)
   Genes: ACOX3 or ACOX1

2. Enoyl Coenzyme A Hydratase (HMR_3327), EC 4.2.1.17
   H2O + trans,cis-2,17-hexacosadienoyl-CoA -> 3(S)-hydroxy-hexacosenoyl-CoA  (peroxisome)
   Genes: ECI2 and HADHA and EHHADH

3. 3-Hydroxyacyl Coenzyme A Dehydrogenase (HMR_3328), EC 1.1.1.35, 1.1.1.211
   3(S)-hydroxy-hexacosenoyl-CoA + NAD+ -> 3-oxo-hexacosenoyl-CoA + H+ + NADH  (peroxisome)
   Genes: ACAA1 and HSD17B4 and EHHADH

4. Acetyl Coenzyme A C-Acyltransferase (HMR_3329), EC 2.3.1.16
   3-oxo-hexacosenoyl-CoA + CoA -> (15Z)-tetracosenoyl-CoA + acetyl-CoA  (peroxisome)
   Genes: MYO5B and ACAA1

5. Acyl Coenzyme A Oxidase (HMR_3330), EC 1.3.3.6
   (15Z)-tetracosenoyl-CoA + O2 -> H2O2 + trans,cis-2,15-tetracosadienoyl-CoA  (peroxisome)
   Genes: ACOX3 or ACOX1

6. Enoyl Coenzyme A Hydratase (HMR_3331), EC 4.2.1.17
   H2O + trans,cis-2,15-tetracosadienoyl-CoA -> 3(S)-hydroxy-cis-15-tetracosaenoyl-CoA  (peroxisome)
   Genes: ECI2 and HADHA and EHHADH

7. 3-Hydroxyacyl Coenzyme A Dehydrogenase (HMR_3332), EC 1.1.1.35, 1.1.1.211
   3(S)-hydroxy-cis-15-tetracosaenoyl-CoA + NAD+ -> 3-oxo-cis-15-tetracosaenoyl-CoA + H+ + NADH  (peroxisome)
   Genes: ACAA1 and HSD17B4 and EHHADH

8. Acetyl Coenzyme A C-Acyltransferase (HMR_3333), EC 2.3.1.16
   3-oxo-cis-15-tetracosaenoyl-CoA + CoA -> (13Z)-docosenoyl-CoA + acetyl-CoA  (peroxisome)
   Genes: MYO5B and ACAA1

9. Acyl Coenzyme A Oxidase (HMR_3334), EC 1.3.3.6
   (13Z)-docosenoyl-CoA + O2 -> H2O2 + trans,cis-2,13-docosadienoyl-CoA  (peroxisome)
   Genes: ACOX3 or ACOX1

10. Enoyl Coenzyme A Hydratase (HMR_3335), EC 4.2.1.17
   H2O + trans,cis-2,13-docosadienoyl-CoA -> 3(S)-hydroxy-13-cis-docosenoyl-CoA  (peroxisome)
   Genes: ECI2 and HADHA and EHHADH

11. 3-Hydroxyacyl Coenzyme A Dehydrogenase (HMR_3336), EC 1.1.1.35, 1.1.1.211
   3(S)-hydroxy-13-cis-docosenoyl-CoA + NAD+ -> 3-oxo-13cis-docosenoyl-CoA + H+ + NADH  (peroxisome)
   Genes: ACAA1 and HSD17B4 and EHHADH

12. Acetyl Coenzyme A C-Acyltransferase (HMR_3337), EC 2.3.1.16
   3-oxo-13cis-docosenoyl-CoA + CoA -> (11Z)-eicosenoyl-CoA + acetyl-CoA  (peroxisome)
   Genes: MYO5B and ACAA1

13. Acyl Coenzyme A Oxidase (HMR_3338), EC 1.3.3.6
   (11Z)-eicosenoyl-CoA + O2 -> H2O2 + trans,cis-2,11-eicosadienoyl-CoA  (peroxisome)
   Genes: ACOX3 or ACOX1

14. Enoyl Coenzyme A Hydratase (HMR_3339), EC 4.2.1.17
   H2O + trans,cis-2,11-eicosadienoyl-CoA -> 3(S)-hydroxy-11-cis-eicosenoyl-CoA  (peroxisome)
   Genes: ECI2 and HADHA and EHHADH

15. 3-Hydroxyacyl Coenzyme A Dehydrogenase (HMR_3340), EC 1.1.1.35, 1.1.1.211
   3(S)-hydroxy-11-cis-eicosenoyl-CoA + NAD+ -> 3-oxo-11-cis-eicosenoyl-CoA + H+ + NADH  (peroxisome)
   Genes: ACAA1 and HSD17B4 and EHHADH

16. Acetyl Coenzyme A C-Acyltransferase (HMR_3341), EC 2.3.1.16
   3-oxo-11-cis-eicosenoyl-CoA + CoA -> acetyl-CoA + oleoyl-CoA  (peroxisome)
   Genes: MYO5B and ACAA1

17. Acyl Coenzyme A Oxidase (HMR_3342), EC 1.3.3.6
   O2 + oleoyl-CoA -> H2O2 + trans,cis-octadeca-2,9-dienoyl-CoA  (peroxisome)
   Genes: ACOX3 or ACOX1

18. Enoyl Coenzyme A Hydratase (HMR_3343), EC 4.2.1.17
   H2O + trans,cis-octadeca-2,9-dienoyl-CoA -> (S)-3-hydroxyoleyleoyl-CoA  (peroxisome)
   Genes: ECI2 and HADHA and EHHADH

19. 3-Hydroxyacyl Coenzyme A Dehydrogenase (HMR_3344), EC 1.1.1.35, 1.1.1.211
   (S)-3-hydroxyoleyleoyl-CoA + NAD+ -> 3-oxooleoyl-CoA + H+ + NADH  (peroxisome)
   Genes: ACAA1 and HSD17B4 and EHHADH

20. Acetyl Coenzyme A C-Acyltransferase (HMR_3345), EC 2.3.1.16
   3-oxooleoyl-CoA + CoA -> 7-hexadecenoyl-CoA + acetyl-CoA  (peroxisome)
   Genes: MYO5B and ACAA1

21. Acyl Coenzyme A Oxidase (HMR_3346), EC 1.3.3.6
   7-hexadecenoyl-CoA + O2 -> H2O2 + trans,cis-hexadeca-2,7-dienoyl-CoA  (peroxisome)
   Genes: ACOX3 or ACOX1
   Evidence: PMID 1047780, 8973539, 11135616

22. Enoyl Coenzyme A Hydratase (HMR_3347), EC 4.2.1.17
   H2O + trans,cis-hexadeca-2,7-dienoyl-CoA -> (S)-3-hydroxy-7-hexadecenoyl-CoA  (peroxisome)
   Genes: ECI2 and HADHA and EHHADH
   Evidence: PMID 9920399, 10407780, 9568246, 7923814

23. 3-Hydroxyacyl Coenzyme A Dehydrogenase (HMR_3348), EC 1.1.1.35, 1.1.1.211
   (S)-3-hydroxy-7-hexadecenoyl-CoA + NAD+ -> 3-oxo-7-hexadecenoyl-CoA + H+ + NADH  (peroxisome)
   Genes: ACAA1 and HSD17B4 and EHHADH
   Evidence: PMID 7923814, 8319713, 11427448, 9920399

24. Acetyl Coenzyme A C-Acyltransferase (HMR_3349), EC 2.3.1.16
   3-oxo-7-hexadecenoyl-CoA + CoA -> 5-tetradecenoyl-CoA + acetyl-CoA  (peroxisome)
   Genes: MYO5B and ACAA1
   Evidence: PMID 7923814, 9920399, 9568246

25. Acyl Coenzyme A Oxidase (HMR_3350), EC 1.3.3.6
   5-tetradecenoyl-CoA + O2 -> H2O2 + trans,cis-myristo-2,5-dienoyl-CoA  (peroxisome)
   Genes: ACOX3 or ACOX1
   Evidence: PMID 1047780, 8973539, 11135616

26. Enoyl Coenzyme A Hydratase (HMR_3351), EC 4.2.1.17
   H2O + trans,cis-myristo-2,5-dienoyl-CoA -> cis-(3S)-hydroxytetradec-5-enoyl-CoA  (peroxisome)
   Genes: ECI2 and HADHA and EHHADH
   Evidence: PMID 9568246, 7923814, 9920399, 10407780

27. 3-Hydroxyacyl Coenzyme A Dehydrogenase (HMR_3352), EC 1.1.1.35, 1.1.1.211
   cis-(3S)-hydroxytetradec-5-enoyl-CoA + NAD+ -> 3-oxomyrist-5-enoyl-CoA + H+ + NADH  (peroxisome)
   Genes: ACAA1 and HSD17B4 and EHHADH
   Evidence: PMID 8319713, 11427448, 9920399, 7923814

28. Acetyl Coenzyme A C-Acyltransferase (HMR_3353), EC 2.3.1.16
   3-oxomyrist-5-enoyl-CoA + CoA -> (3Z)-dodecenoyl-CoA + acetyl-CoA  (peroxisome)
   Genes: MYO5B and ACAA1
   Evidence: PMID 9920399, 9568246, 7923814

29. HMR_3355, EC 5.3.3.8
   (2E)-dodecenoyl-CoA <-> (3Z)-dodecenoyl-CoA  (peroxisome)
   Genes: ECI2 and HADHA and EHHADH
   Evidence: PMID 8486162

30. HMR_3364, EC 1.3.3.6
   O2 + palmitoleoyl-CoA -> H2O2 + trans,cis-hexadeca-2,9-dienoyl-CoA  (peroxisome)
   Genes: ACOX3 or ACOX1
   Evidence: PMID 1047780, 8973539, 11135616

31. HMR_3365, EC 4.2.1.17
   H2O + trans,cis-hexadeca-2,9-dienoyl-CoA -> (S)-3-hydroxypalmitoleoyl-CoA  (peroxisome)
   Genes: ECI2 and HADHA and EHHADH
   Evidence: PMID 9920399, 10407780, 9568246, 7923814

32. HMR_3367, EC 1.1.1.35, 1.1.1.211
   (S)-3-hydroxypalmitoleoyl-CoA + NAD+ -> 3-oxopalmitoleoyl-CoA + H+ + NADH  (peroxisome)
   Genes: ACAA1 and HSD17B4 and EHHADH
   Evidence: PMID 7923814, 8319713, 11427448, 9920399

33. HMR_3368, EC 2.3.1.16
   3-oxopalmitoleoyl-CoA + CoA -> (7Z)-tetradecenoyl-CoA + acetyl-CoA  (peroxisome)
   Genes: MYO5B and ACAA1
   Evidence: PMID 7923814, 9920399, 9568246

34. HMR_3369, EC 1.3.3.6
   (7Z)-tetradecenoyl-CoA + O2 -> H2O2 + trans,cis-myristo-2,7-dienoyl-CoA  (peroxisome)
   Genes: ACOX3 or ACOX1
   Evidence: PMID 1047780, 8973539, 11135616

35. HMR_3370, EC 4.2.1.17
   H2O + trans,cis-myristo-2,7-dienoyl-CoA -> cis-(3S)-hydroxytetradec-7-enoyl-CoA  (peroxisome)
   Genes: ECI2 and HADHA and EHHADH
   Evidence: PMID 9568246, 7923814, 9920399, 10407780

36. HMR_3372, EC 1.1.1.35, 1.1.1.211
   cis-(3S)-hydroxytetradec-7-enoyl-CoA + NAD+ -> 3-oxomyrist-7-enoyl-CoA + H+ + NADH  (peroxisome)
   Genes: ACAA1 and HSD17B4 and EHHADH
   Evidence: PMID 8319713, 11427448, 9920399, 7923814

37. HMR_3373, EC 2.3.1.16
   3-oxomyrist-7-enoyl-CoA + CoA -> (5Z)-dodecenoyl-CoA + acetyl-CoA  (peroxisome)
   Genes: MYO5B and ACAA1
   Evidence: PMID 9920399, 9568246, 7923814

38. HMR_3375, EC 5.3.3.8
   (2E)-dodecenoyl-CoA <-> (5Z)-dodecenoyl-CoA  (peroxisome)
   Genes: ECI2 and HADHA and EHHADH

Genes: ACOX3, ACOX1, ECI2, HADHA, EHHADH, ACAA1, HSD17B4, MYO5B